Pathway: Virion - Herpesvirus - Garra rufa (doctor fish)
KEGG pathway grf03266
Organism: Garra rufa (doctor fish) (Eukaryotes > Animals > Fishes > Cypriniformes)
Derived from the reference map by orthology, which does not show that the pathway is active here.
Class: Genetic Information Processing > Information processing in viruses

Genes:
- ide (141325185): insulysin [K01408; EC 3.4.24.56]
- nectin1a (141292693): poliovirus receptor-related protein 1 [K06081]
- itga5 (141290824): (RefSeq) integrin alpha-5 [K06484]
- itgb3b (141297588): (RefSeq) integrin beta-3b [K06493]
- itgb3a (141321603): (RefSeq) integrin beta-3a [K06493]
- pvrl2l (141289402): poliovirus receptor-related protein 2 [K06531]
- 141342768: poliovirus receptor-related protein 2 [K06531]
- igf2r (141348727): (RefSeq) cation-independent mannose-6-phosphate receptor [K06564]
